# beta-Alanine metabolism - Streptomyces harbinensis
KEGG pathway shar00410
Organism: Streptomyces harbinensis (Prokaryotes > Bacteria > Actinomycetota > Streptomyces)
Derived from the reference map by orthology, which does not show that the pathway is active here.
Class: Metabolism > Metabolism of other amino acids

## Reactions
* Propenoyl-CoA <=> 3-Hydroxypropionyl-CoA. 3-Hydroxypropionyl-CoA <=> Propenoyl-CoA + H2O (R03045, EC 4.2.1.17). Catalysed by enoyl-CoA hydratase: HUT13_21170.
* 3-Oxopropanoate => Acetyl-CoA. 3-Oxopropanoate + CoA + NAD+ <=> Acetyl-CoA + CO2 + NADH + H+ (R00705, EC 1.2.1.18, 1.2.1.27). Catalysed by malonate-semialdehyde dehydrogenase (acetylating) / methylmalonate-semialdehyde dehydrogenase: HUT13_11060.
* 3-Oxopropanoate => Acetyl-CoA. 3-Oxopropanoate + CoA + NADP+ <=> Acetyl-CoA + CO2 + NADPH + H+ (R00706, EC 1.2.1.18). Catalysed by malonate-semialdehyde dehydrogenase (acetylating) / methylmalonate-semialdehyde dehydrogenase: HUT13_11060.
* beta-Alanine <=> 3-Oxopropanoate. beta-Alanine + 2-Oxoglutarate <=> 3-Oxopropanoate + L-Glutamate (R00908, EC 2.6.1.19). Catalysed by 4-aminobutyrate aminotransferase: HUT13_24120; 4-aminobutyrate aminotransferase / (S)-3-amino-2-methylpropionate transaminase / 5-aminovalerate transaminase: gabT (HUT13_22235).
* beta-Alanine => Pantothenate. ATP + (R)-Pantoate + beta-Alanine <=> AMP + Diphosphate + Pantothenate (R02473, EC 6.3.2.1). Catalysed by pantoate--beta-alanine ligase: HUT13_12095.
* L-Aspartate => beta-Alanine. L-Aspartate <=> beta-Alanine + CO2 (R00489, EC 4.1.1.11, 4.1.1.15). Catalysed by aspartate 1-decarboxylase: HUT13_22750; glutamate decarboxylase: HUT13_14670.
* 5,6-Dihydrouracil <=> 3-Ureidopropionate. 5,6-Dihydrouracil + H2O <=> 3-Ureidopropionate (R02269, EC 3.5.2.2). Catalysed by dihydropyrimidinase: hydA (HUT13_23775).
* 3-Ureidopropionate <=> beta-Alanine. 3-Ureidopropionate + H2O <=> beta-Alanine + CO2 + Ammonia (R00905, EC 3.5.1.6). Catalysed by beta-ureidopropionase: HUT13_24125; beta-ureidopropionase / N-carbamoyl-L-amino-acid hydrolase: HUT13_00260, HUT13_11665.
* 3-Aminopropanal => beta-Alanine. 3-Aminopropanal + NAD+ + H2O <=> beta-Alanine + NADH + H+ (R00904, EC 1.2.1.3). Catalysed by aldehyde dehydrogenase (NAD+): HUT13_17735.
* 4-Aminobutyraldehyde => 4-Aminobutanoate. 4-Aminobutyraldehyde + NAD+ + H2O <=> 4-Aminobutanoate + NADH + H+ (R02549, EC 1.2.1.3). Catalysed by aldehyde dehydrogenase (NAD+): HUT13_17735.

## Compounds on the reference map, across all species
Acetyl-CoA; L-Aspartate; Malonyl-CoA; beta-Alanine; Propanoyl-CoA; Uracil; L-Histidine; 3-Oxopropanoate; Spermidine; 4-Aminobutanoate; Malonate; Carnosine; 5,6-Dihydrouracil; 4-Aminobutyraldehyde; Spermine; Propynoate; Pantothenate; Propenoyl-CoA; 1,3-Diaminopropane; 3-Hydroxypropanoate; N-Acetyl-beta-alanine; beta-Alanyl-N(pi)-methyl-L-histidine; beta-Alanyl-CoA; 3-Ureidopropionate; D-4'-Phosphopantothenate; Quinolinate; beta-Alanyl-L-arginine; beta-Alanyl-L-lysine; 3-Aminopropanal; 3-Hydroxypropionyl-CoA; beta-Nitropropanoate; 3-Aminopropiononitrile

## Related pathways
* Fatty acid biosynthesis; Pyrimidine metabolism; Alanine, aspartate and glutamate metabolism; Arginine and proline metabolism; Cyanoamino acid metabolism; Propanoate metabolism; Pantothenate and CoA biosynthesis
